DUMP biosynthesis in Hyphomicrobium denitrificans 1NES1

Class: Pyrimidine metabolism. Proteins placed by automatic annotation (unreviewed entries).

Sub-pathway: dUMP from dCTP (dUTP route)
Step 2 of 2: dUTP diphosphatase (EC 3.6.1.23). Genes: dut (HYPDE_41658, N0B8T1)
  dUTP + H2O = dUMP + diphosphate + H(+) [RHEA:10248]
